Pathway: Teichoic acid biosynthesis - Sulfurospirillum diekertiae SL2-1
KEGG pathway suls00552
Organism: Sulfurospirillum diekertiae SL2-1 (Prokaryotes > Bacteria > Campylobacterota > Sulfurospirillum)
Derived from the reference map by orthology, which does not show that the pathway is active here.
Class: Metabolism > Glycan biosynthesis and metabolism

Reactions
- di-trans,poly-cis-Undecaprenyl diphosphate => di-trans,poly-cis-Undecaprenyl phosphate. di-trans,poly-cis-Undecaprenyl diphosphate + H2O <=> di-trans,poly-cis-Undecaprenyl phosphate + Orthophosphate (R05627, EC 3.6.1.27). Catalysed by undecaprenyl-diphosphatase: Sdiek1_2585; undecaprenyl-diphosphatase: Sdiek1_2801.
- UDP-N-acetyl-D-glucosamine + di-trans,poly-cis-Undecaprenyl phosphate => N-Acetyl-alpha-D-glucosaminyl-diphospho-ditrans,octacis-undecaprenol. UDP-N-acetyl-D-glucosamine + di-trans,poly-cis-Undecaprenyl phosphate <=> N-Acetyl-alpha-D-glucosaminyl-diphospho-ditrans,octacis-undecaprenol + UMP (R12859, EC 2.7.8.33). Catalysed by UDP-GlcNAc:undecaprenyl-phosphate/decaprenyl-phosphate GlcNAc-1-phosphate transferase: Sdiek1_2291.
